# Styrene degradation - Haloplanus aerogenes
KEGG pathway haer00643
Organism: Haloplanus aerogenes (Prokaryotes > Archaea > Methanobacteriota > Haloplanus)
The steps and any description are KEGG's general ones. This genome's genes are matched to them by orthology.
Class: Metabolism > Xenobiotics biodegradation and metabolism

[Reactions]
  Acrylamide => Acrylic acid. Acrylic acid + Ammonia <=> Acrylamide + H2O (R05551, EC 3.5.1.4). Catalysed by amidase: DU502_07675, DU502_08485.
  3-Vinylcatechol => 2-Hydroxy-6-oxoocta-2,4,7-trienoate. 3-Vinylcatechol + Oxygen <=> 2-Hydroxy-6-oxoocta-2,4,7-trienoate (R05404, EC 1.13.11.2). Catalysed by catechol 2,3-dioxygenase: DU502_14330.
  2-Phenylacetamide => Phenylacetic acid. 2-Phenylacetamide + H2O <=> Phenylacetic acid + Ammonia (R02540, EC 3.5.1.4). Catalysed by amidase: DU502_07675, DU502_08485.
  Phenylacetonitrile => Phenylacetic acid. Phenylacetonitrile + 2 H2O <=> Phenylacetic acid + Ammonia (R07855, EC 3.5.5.1). Catalysed by nitrilase: DU502_06365.
